L-methionine biosynthesis via salvage pathway in Halobacillus dabanensis

Class: Amino-acid biosynthesis. Proteins placed by automatic annotation (unreviewed entries).

Sub-pathway: S-methyl-5-thio-alpha-D-ribose 1-phosphate from S-methyl-5'-thioadenosine (hydrolase route)
Step 1 of 2: adenosylhomocysteine nucleosidase (EC 3.2.2.9); methylthioadenosine nucleosidase (EC 3.2.2.16). Genes: mtnN (SAMN04487936_101236, A0A1I3PAC6)
  S-methyl-5'-thioadenosine + H2O = 5-(methylsulfanyl)-D-ribose + adenine [RHEA:13617]
  S-adenosyl-L-homocysteine + H2O = S-(5-deoxy-D-ribos-5-yl)-L-homocysteine + adenine [RHEA:17805]
  5'-deoxyadenosine + H2O = 5-deoxy-D-ribose + adenine [RHEA:29859]

Sub-pathway: L-methionine from S-methyl-5-thio-alpha-D-ribose 1-phosphate
Step 1 of 6: S-methyl-5-thioribose-1-phosphate isomerase (EC 5.3.1.23). Genes: mtnA (SAMN04487936_104189, A0A1I3U9L5)
  5-(methylsulfanyl)-alpha-D-ribose 1-phosphate = 5-(methylsulfanyl)-D-ribulose 1-phosphate [RHEA:19989]

Not placed at a step:
Other members. Genes: SAMN04487936_104292 (A0A1I3UFS0)
